GDP-alpha-D-mannose biosynthesis in Cercospora zeae-maydis SCOH1-5

Class: Nucleotide-sugar biosynthesis. Proteins placed by automatic annotation (unreviewed entries).

Sub-pathway: alpha-D-mannose 1-phosphate from D-fructose 6-phosphate
Step 1 of 2: mannose-6-phosphate isomerase (EC 5.3.1.8). Genes: CERZMDRAFT_50278 (A0A6A6F3T8), CERZMDRAFT_97632 (A0A6A6FG10)
  D-mannose 6-phosphate = D-fructose 6-phosphate [RHEA:12356]
Step 2 of 2: phosphomannomutase (EC 5.4.2.8). Genes: CERZMDRAFT_114242 (A0A6A6F521), CERZMDRAFT_40979 (A0A6A6FGT1)
  alpha-D-mannose 1-phosphate = D-mannose 6-phosphate [RHEA:11140]

Sub-pathway: GDP-alpha-D-mannose from alpha-D-mannose 1-phosphate (GTP route)
Step 1 of 1: mannose-1-phosphate guanylyltransferase (EC 2.7.7.13). Genes: CERZMDRAFT_96161 (A0A6A6FL10)
  alpha-D-mannose 1-phosphate + GTP + H(+) = GDP-alpha-D-mannose + diphosphate [RHEA:15229]
